Organism: Halomonas aestuarii. Proteins placed by automatic annotation (unreviewed entries).

Sub-pathway: KDO(2)-lipid A from CMP-3-deoxy-D-manno-octulosonate and lipid IV(A)
Step 3 of 4: Kdo2-lipid IVA acyltransferase (EC 2.3.1.241). Genes: lpxL (BOX17_03770, A0A1J0VDN4)
  an alpha-Kdo-(2->4)-alpha-Kdo-(2->6)-lipid IVA + a fatty acyl-[ACP] = an alpha-Kdo-(2->4)-alpha-Kdo-(2->6)-(acyl)-lipid IVA + holo-[ACP] [RHEA:69396]

Not placed at a step:
Other members. Genes: acpP (BOX17_01540, A0A1J0VCL1)

Pathway: KDO(2)-lipid A biosynthesis (glycolipid biosynthesis) in Halomonas aestuarii.
